Isopentenyl diphosphate biosynthesis via DXP pathway in Streptomyces curacoi

Class: Isoprenoid biosynthesis. Proteins placed by automatic annotation (unreviewed entries).

Sub-pathway: isopentenyl diphosphate from 1-deoxy-D-xylulose 5-phosphate
Step 1 of 6: 1-deoxy-D-xylulose-5-phosphate reductoisomerase (EC 1.1.1.267). Genes: dxr (AQI70_35360, A0A117NUQ9)
  2-C-methyl-D-erythritol 4-phosphate + NADP(+) = 1-deoxy-D-xylulose 5-phosphate + NADPH + H(+) [RHEA:13717]
Step 2 of 6: 2-C-methyl-D-erythritol 4-phosphate cytidylyltransferase (EC 2.7.7.60). Genes: ispD (AQI70_23570, A0A124GYS7), ispD (AQI70_04790, A0A124H6H4)
  2-C-methyl-D-erythritol 4-phosphate + CTP + H(+) = 4-CDP-2-C-methyl-D-erythritol + diphosphate [RHEA:13429]
Step 3 of 6: 4-(cytidine 5'-diphospho)-2-C-methyl-D-erythritol kinase (EC 2.7.1.148). Genes: ispE (AQI70_25200, A0A117P2T2)
  4-CDP-2-C-methyl-D-erythritol + ATP = 4-CDP-2-C-methyl-D-erythritol 2-phosphate + ADP + H(+) [RHEA:18437]
Step 4 of 6: 2-C-methyl-D-erythritol 2,4-cyclodiphosphate synthase (EC 4.6.1.12). Genes: ispF (AQI70_23575, A0A124GYS6)
  4-CDP-2-C-methyl-D-erythritol 2-phosphate = 2-C-methyl-D-erythritol 2,4-cyclic diphosphate + CMP [RHEA:23864]
Step 5 of 6: (E)-4-hydroxy-3-methylbut-2-enyl-diphosphate synthase (flavodoxin) (EC 1.17.7.3). Genes: ispG (AQI70_35350, A0A117NUL1), ispG (AQI70_11140, A0A124H488)
  (2E)-4-hydroxy-3-methylbut-2-enyl diphosphate + oxidized [flavodoxin] + H2O + 2 H(+) = 2-C-methyl-D-erythritol 2,4-cyclic diphosphate + reduced [flavodoxin] [RHEA:43604]
Step 6 of 6: 4-hydroxy-3-methylbut-2-enyl diphosphate reductase (EC 1.17.7.4). Genes: ispH (AQI70_17145, A0A117P7N1)
  isopentenyl diphosphate + 2 oxidized [2Fe-2S]-[ferredoxin] + H2O = (2E)-4-hydroxy-3-methylbut-2-enyl diphosphate + 2 reduced [2Fe-2S]-[ferredoxin] + 2 H(+) [RHEA:24488]
  dimethylallyl diphosphate + 2 oxidized [2Fe-2S]-[ferredoxin] + H2O = (2E)-4-hydroxy-3-methylbut-2-enyl diphosphate + 2 reduced [2Fe-2S]-[ferredoxin] + 2 H(+) [RHEA:24825]
